Organism: Physcomitrium patens
Source: MapMan bin assignment (PLAZA 5.0)

Genes assigned to this bin (18):
- LOC112276461 (potassium transporter 7)
- LOC112289594 (potassium transporter 1)
- LOC112277866 (putative potassium transporter 12)
- LOC112279719 (putative potassium transporter 12)
- LOC112275312 (potassium transporter 4)
- LOC112295033 (potassium transporter 4)
- LOC112293826 (potassium transporter 1)
- LOC112281016 (potassium transporter 1)
- LOC112294970 (putative potassium transporter 2)
- LOC112279801 (potassium transporter 1)
- LOC112274465 (putative potassium transporter 2)
- Pp3c4_7450
- LOC112279705 (putative potassium transporter 11)
- LOC112274678 (putative potassium transporter 2)
- LOC112285806 (putative potassium transporter 17)
- LOC112273368 (putative potassium transporter 17)
- LOC112289662 (putative potassium transporter 11)
- Pp3c9_12280

MapMan bin: Solute transport > carrier-mediated transport > APC superfamily > potassium cation transporter (HAK/KUP/KT)
Identifier: 24.2.3.11
Parent bin: Solute transport > carrier-mediated transport > APC superfamily
